# Photosynthesis > photophosphorylation > chlororespiration > NADH dehydrogenase-like (NDH) complex > subcomplex A > component NdhI

Organism: Brachypodium distachyon
Source: MapMan bin assignment (PLAZA 5.0)

Genes assigned to this bin (1):
- ndhI (NADH dehydrogenase subunit I)

Identifier: 1.1.8.1.2.2
Parent bin: Photosynthesis > photophosphorylation > chlororespiration > NADH dehydrogenase-like (NDH) complex > subcomplex A
